Organism: Bos taurus

Receptors in cell-cell communication lists:
EFNA4: listed by ConnectomeDB2025; inferred from the human pair; PMID 22568954
EFNB1: listed by ConnectomeDB2025; inferred from the human pair; PMID 15777695, 22568954
EFNB2: listed by ConnectomeDB2025; inferred from the human pair; PMID 15777695, 22568954
EFNB3: listed by ConnectomeDB2025; inferred from the human pair; PMID 22568954

Ligand: EPHB1